UDP-α-D-galacturonate biosynthesis I (from UDP-D-glucuronate)

Organism: Linum usitatissimum
Source: FlaxCyc enzyme list, placed on PMN pathways by enzyme name (computationally predicted pathway/genome database)

Identifier: PWY-4861
Synonyms: UDP-galacturonic acid biosynthesis; UDP-GalA biosynthesis; UDP-D-galacturonate biosynthesis I (from UDP-D-glucuronate)
Pathway class: UDP-sugar Biosynthesis
Part of: UDP-sugars interconversion
Evidence in the reference record: computational

Summary (from the reference record of this pathway):
General Information: Galacturonate (GalA) is a major sugar residue of plant polysaccharides and a minor component of some plant arabinogalactan proteins [PMID 8727785]. GalA is also found in various cell-surface polysaccharides of different Gram-negative and Gram-positive bacteria (for review, see [PMID 15563616]). The incorporation of GalA into those polysaccharides is performed by transfer of the GalA residue from its activated nucleotide-sugar form: UDP-α-D-galacturonate (UDP-GalA). This nucleotide sugar is formed through the conversion of UDP-α-D-glucuronate (UDP-GlcA) to UDP-GalA by a nucleotide-sugar 4-epimerase. For some plants, the UDP-α-D-glucuronate biosynthesis (from myo-inositol) leading to the formation of UDP-GlcA from myo-inositol was shown to be a major source of UDP-GalA. However, myo-inositol is not always a quantitatively important source of carbon for cell wall uronide and pentose units.

Reaction steps:
1. UDP-α-D-glucuronate => UDP-α-D-galacturonate (EC 5.1.3.6; UDP-GLUCURONATE-4-EPIMERASE-RXN)
   enzyme: UDP-glucuronate 4-epimerase, encoded by LUS10030281.G, LUS10019967.G, LUS10009288.G, LUS10016640.G, LUS10008893.G, LUS10002511.G, LUS10022552.G, LUS10027195.G, LUS10032391.G, LUS10023213.G, LUS10000787.G, LUS10031707.G, LUS10023212.G, LUS10023077.G, LUS10015876.G, LUS10038911.G, LUS10031127.G, LUS10015496.G

Genes (18): LUS10030281.G, LUS10019967.G, LUS10009288.G, LUS10016640.G, LUS10008893.G, LUS10002511.G, LUS10022552.G, LUS10027195.G, LUS10032391.G, LUS10023213.G, LUS10000787.G, LUS10031707.G, LUS10023212.G, LUS10023077.G, LUS10015876.G, LUS10038911.G, LUS10031127.G, LUS10015496.G
